# Cell wall organisation > hemicellulose > xyloglucan > biosynthesis > 1,4-beta-glucan synthase (CSLC)

Organism: Glycine max
Source: MapMan bin assignment (PLAZA 5.0)

Genes assigned to this bin (13):
LOC100775701, LOC100776577, LOC100778197, LOC100790165, LOC100790397, LOC100797495, LOC100801779, LOC100802980, LOC100805969, LOC100808124, LOC100818436, LOC100818571, LOC100820496

Identifier: 21.2.1.1.1
Parent bin: Cell wall organisation > hemicellulose > xyloglucan > biosynthesis
